EMBL GEMs Brevibacterium linens BS258: Nucleotides and nucleic acids
Organism: Brevibacterium linens BS258
5 reactions and 2 genes.
The model file names no subsystems; reactions are grouped by the subsystem or pathway that their identifiers have in BiGG, VMH, KEGG or MetaCyc, so a group may be only a fragment of its pathway.

1. 3  nucleotidase  3  AMP (3NUCLE1), EC 3.1.3.6
   H2O + 3'-AMP → Adenosine + Phosphate  (cytosol)
   Genes: WP_062861492.1

2. 3  nucleotidase  3  UMP (3NUCLE2), EC 3.1.3.6
   H2O + 3'-UMP → Phosphate + Uridine  (cytosol)
   Genes: WP_062861492.1

3. 3  nucleotidase  3  cMP (3NUCLE3), EC 3.1.3.6
   H2O + 3'-cmp → Cytidine + Phosphate  (cytosol)
   Genes: WP_062861492.1

4. 3  nucleotidase  guanosine 3  phosphate (3NUCLE4), EC 3.1.3.6
   H2O + 3'-GMP → Guanosine + Phosphate  (cytosol)
   Genes: WP_062861492.1

5. Uricase (URIC), EC 1.7.3.3
   2 H2O + O2 + Urate → Allantoin + CO2 + Hydrogen peroxide  (cytosol)
   Genes: WP_062861137.1